# Cellular respiration > oxidative phosphorylation > NADH dehydrogenase complex > non-core modules > beta subcomplex > component NDUFB10

Organism: Erigeron canadensis
Source: MapMan bin assignment (PLAZA 5.0)

Genes assigned to this bin (1):
- ECA233G5146

Identifier: 2.4.1.4.2.8
Parent bin: Cellular respiration > oxidative phosphorylation > NADH dehydrogenase complex > non-core modules > beta subcomplex
